Plant polysaccharide degradation in Escherichia coli ERR2221318
Subsystem of AGORA2 Escherichia coli ERR2221318, a genome-scale metabolic model of Escherichia coli ERR2221318, version 2.01. It holds 3 reactions and 1 gene.

1. a-galactosidase (melibiose), EC 3.2.1.22
   H2O + Melibiose => D-Galactose + D-glucose  (cytosol)
   Genes: ERR2221318.contigs.RAST.CDS.2325

2. a-galactosidase (stachyose), EC 3.2.1.22
   H2O + Stachyose <=> D-Galactose + Raffinose  (cytosol)
   Genes: ERR2221318.contigs.RAST.CDS.2325

3. Raffinose galactohydrolase, EC 3.2.1.22
   H2O + Raffinose => D-Galactose + Sucrose  (cytosol)
   Genes: ERR2221318.contigs.RAST.CDS.2325